Glycogen biosynthesis in Syrrhaptes paradoxus

Class: Glycan biosynthesis. Proteins placed by automatic annotation (unreviewed entries).

Member: glycogen(starch) synthase (EC 2.4.1.11). Genes: Gys2 (SYRPAR_R05369, A0A7L3AMW0)
  [(1->4)-alpha-D-glucosyl](n) + UDP-alpha-D-glucose = [(1->4)-alpha-D-glucosyl](n+1) + UDP + H(+) [RHEA:18549]
Member: UTP--glucose-1-phosphate uridylyltransferase (EC 2.7.7.9). Genes: Ugp2 (SYRPAR_R11534, A0A7L3ALS3)
  alpha-D-glucose 1-phosphate + UTP + H(+) = UDP-alpha-D-glucose + diphosphate [RHEA:19889]
